A KEGG organism pathway
Organism: Candidatus Tachikawaea gelatinosa (Prokaryotes > Bacteria > Enterobacteria > Tachikawaea)
Derived from the reference map by orthology, which does not show that the pathway is active here.
Only part of this genome's gene assignments is listed here.

[Reactions]
Propanoyl phosphate <=> Propanoyl-CoA. Propanoyl-CoA + Orthophosphate <=> Propanoyl phosphate + CoA (R00921, EC 2.3.1.8). Catalysed by phosphate acetyltransferase: pta (TGUWTKB_0520).
Enzyme N6-(dihydrolipoyl)lysine => Enzyme N6-(lipoyl)lysine. Enzyme N6-(dihydrolipoyl)lysine + NAD+ <=> Enzyme N6-(lipoyl)lysine + NADH + H+ (R07618, EC 1.8.1.4). Catalysed by dihydrolipoyl dehydrogenase: lpd (TGUWTKB_2660).
Propanoate <=> Propanoyl phosphate. ATP + Propanoate <=> ADP + Propanoyl phosphate (R01353, EC 2.7.2.1). Catalysed by acetate kinase: ackA (TGUWTKB_0530).
Acetyl-CoA => Malonyl-CoA. ATP + Acetyl-CoA + HCO3- <=> ADP + Orthophosphate + Malonyl-CoA (R00742, EC 6.4.1.2). Catalysed by acetyl-CoA carboxylase, biotin carboxylase subunit: accC (TGUWTKB_4680); acetyl-CoA carboxylase carboxyl transferase subunit alpha: accA (TGUWTKB_1530); acetyl-CoA carboxylase carboxyl transferase subunit beta: accD (TGUWTKB_2060); acetyl-CoA carboxylase biotin carboxyl carrier protein: accB (TGUWTKB_4670).

Name of this pathway: Propanoate metabolism - Candidatus Tachikawaea gelatinosa
KEGG pathway sbw00640
Class: Metabolism > Carbohydrate metabolism
